A KEGG organism pathway
Organism: Aminirod propionatiphilus (Prokaryotes > Bacteria > Synergistota > Aminirod)
Derived from the reference map by orthology, which does not show that the pathway is active here.

Reaction sequence 1:
1) Phosphatidate => CDP-diacylglycerol. CTP + Phosphatidate <=> Diphosphate + CDP-diacylglycerol (R01799, EC 2.7.7.41). Catalysed by phosphatidate cytidylyltransferase: KIH16_06840.
2) CDP-diacylglycerol => Phosphatidylserine. CDP-diacylglycerol + L-Serine <=> CMP + Phosphatidylserine (R01800, EC 2.7.8.8). Catalysed by CDP-diacylglycerol---serine O-phosphatidyltransferase: pssA (KIH16_02125).
3) Phosphatidylserine => Phosphatidylethanolamine. Phosphatidylserine <=> Phosphatidylethanolamine + CO2 (R02055, EC 4.1.1.65). Catalysed by phosphatidylserine decarboxylase: KIH16_02120.

Further reactions:
sn-Glycero-3-phosphocholine => sn-Glycerol 3-phosphate + Choline. sn-Glycero-3-phosphocholine + H2O <=> Choline + sn-Glycerol 3-phosphate (R01030, EC 3.1.4.46). Catalysed by glycerophosphoryl diester phosphodiesterase: KIH16_12965.
sn-Glycerol 3-phosphate <=> Glycerone phosphate. sn-Glycerol 3-phosphate + NAD+ <=> Glycerone phosphate + NADH + H+ (R00842, EC 1.1.1.94). Catalysed by glycerol-3-phosphate dehydrogenase (NAD(P)+): KIH16_02085.
1-Acyl-sn-glycerol 3-phosphate => Phosphatidate. Phosphatidate + CoA <=> 1-Acyl-sn-glycerol 3-phosphate + Acyl-CoA (R02241, EC 2.3.1.51). Catalysed by 1-acyl-sn-glycerol-3-phosphate acyltransferase: KIH16_05980.
sn-Glycerol 3-phosphate <=> Glycerone phosphate. sn-Glycerol 3-phosphate + NADP+ <=> Glycerone phosphate + NADPH + H+ (R00844, EC 1.1.1.94). Catalysed by glycerol-3-phosphate dehydrogenase (NAD(P)+): KIH16_02085.
sn-Glycerol 3-phosphate <=> Glycerone phosphate. sn-Glycerol 3-phosphate + FAD <=> Glycerone phosphate + FADH2 (R00848, EC 1.1.5.3). Catalysed by glycerol-3-phosphate dehydrogenase: KIH16_02555, KIH16_12440.
sn-Glycerol 3-phosphate => 1-Acyl-sn-glycerol 3-phosphate. Acyl phosphate + sn-Glycerol 3-phosphate <=> 1-Acyl-sn-glycerol 3-phosphate + Orthophosphate (R12241, EC 2.3.1.275). Catalysed by acyl phosphate:glycerol-3-phosphate acyltransferase: plsY (KIH16_03615).
sn-Glycero-3-phosphoethanolamine => Ethanolamine + sn-Glycerol 3-phosphate. sn-Glycero-3-phosphoethanolamine + H2O <=> Ethanolamine + sn-Glycerol 3-phosphate (R01470, EC 3.1.4.46). Catalysed by glycerophosphoryl diester phosphodiesterase: KIH16_12965.
CDP-diacylglycerol => Phosphatidylglycerophosphate. CDP-diacylglycerol + sn-Glycerol 3-phosphate <=> CMP + Phosphatidylglycerophosphate (R01801, EC 2.7.8.5). Catalysed by CDP-diacylglycerol---glycerol-3-phosphate 3-phosphatidyltransferase: pgsA (KIH16_04780).
Phosphatidylglycerophosphate => Phosphatidylglycerol. Phosphatidylglycerophosphate + H2O <=> Phosphatidylglycerol + Orthophosphate (R02029, EC 3.1.3.27). Catalysed by phosphatidylglycerophosphatase A: KIH16_03180.
Phosphatidylglycerol => Cardiolipin. 2 Phosphatidylglycerol <=> Cardiolipin + Glycerol (R07390, EC 2.7.8.-). Catalysed by cardiolipin synthase A/B: cls (KIH16_00150).

Name of this pathway: Glycerophospholipid metabolism - Aminirod propionatiphilus
KEGG pathway aprp00564
Class: Metabolism > Lipid metabolism

Modules complete in this genome:
Phosphatidylethanolamine (PE) biosynthesis, PA => PS => PE (M00093)
